AGORA2 Cutibacterium acnes PA 15 2 L1: Tryptophan metabolism
Organism: Cutibacterium acnes PA 15 2 L1
5 reactions and 4 genes.

- 1-(2-Carboxyphenylamino)-1-deoxy-D-ribulose 5-phosphate + H+ → C-(3-Indolyl)-glycerol 3-phosphate + CO2 + H2O in the cytosol. indole-3-glycerol-phosphate synthase (EC 4.1.1.48), encoded by Cutibacterium_acnes_PA_15_2_L1__.RAST.CDS.1199. MetaNetX MNXR3091.
- C-(3-Indolyl)-glycerol 3-phosphate + L-serine → Glyceraldehyde 3-phosphate + H2O + L-tryptophan in the cytosol. tryptophan synthase (indoleglycerol phosphate) (EC 4.2.1.20), encoded by Cutibacterium_acnes_PA_15_2_L1__.RAST.CDS.1200 and Cutibacterium_acnes_PA_15_2_L1__.RAST.CDS.1201. MetaNetX MNXR7565.
- C-(3-Indolyl)-glycerol 3-phosphate ⇌ Glyceraldehyde 3-phosphate + Indole in the cytosol. (1S,2R)-1-C-(indol-3-yl)glycerol 3-phosphate (EC 4.2.1.20), encoded by Cutibacterium_acnes_PA_15_2_L1__.RAST.CDS.1200 and Cutibacterium_acnes_PA_15_2_L1__.RAST.CDS.1201. MetaNetX MNXR9546.
- Indole + L-serine → H2O + L-tryptophan in the cytosol. tryptophan synthase (indole) (EC 4.2.1.122, 4.2.1.20), encoded by Cutibacterium_acnes_PA_15_2_L1__.RAST.CDS.1200 and Cutibacterium_acnes_PA_15_2_L1__.RAST.CDS.1201.
- H2O + L-tryptophan → Indole + Ammonium + Pyruvate in the cytosol. Tryptophanase (L-tryptophan) irreversible, encoded by Cutibacterium_acnes_PA_15_2_L1__.RAST.CDS.1137.

Genes: Cutibacterium_acnes_PA_15_2_L1__.RAST.CDS.1199, Cutibacterium_acnes_PA_15_2_L1__.RAST.CDS.1137, Cutibacterium_acnes_PA_15_2_L1__.RAST.CDS.1200, Cutibacterium_acnes_PA_15_2_L1__.RAST.CDS.1201